Organism: Actinacidiphila oryziradicis. Proteins placed by automatic annotation (unreviewed entries).

Member: phosphoenolpyruvate guanylyltransferase (EC 2.7.7.105). Genes: cofC (FCI23_10135, A0A4U0SUS6)
  phosphoenolpyruvate + GTP + H(+) = enolpyruvoyl-2-diphospho-5'-guanosine + diphosphate [RHEA:30519]
Other members. Genes: FCI23_19445 (A0A4U0SJX3), FCI23_19450 (A0A4U0T855)

Pathway: coenzyme F420 biosynthesis (cofactor biosynthesis) in Actinacidiphila oryziradicis.
